Ectoine biosynthesis in Lentzea tibetensis

Class: Amine and polyamine biosynthesis. Proteins placed by automatic annotation (unreviewed entries).

Sub-pathway: L-ectoine from L-aspartate 4-semialdehyde
Step 3 of 3: ectoine synthase (EC 4.2.1.108). Genes: FKR81_27950 (A0A563EMK0)
  (2S)-4-acetamido-2-aminobutanoate = L-ectoine + H2O [RHEA:17281]
